Organism: Equus caballus

Receptors in cell-cell communication lists:
CD48: listed by ConnectomeDB2025; inferred from the human pair; PMID 15760905
IL18R1: listed by ConnectomeDB2025; inferred from the human pair; PMID 15760905, 25500532, 9325300
IL18RAP: listed by ConnectomeDB2025; inferred from the human pair; PMID 25500532

Ligand: IL18
Protein name: Interleukin-18